Peptidoglycan biosynthesis in Klebsiella indica

Class: Cell wall biogenesis. Proteins placed by automatic annotation (unreviewed entries).

Member: D-alanine--D-alanine ligase (EC 6.3.2.4). Genes: ddl (FE839_16995, A0A5R9LEN1), ddlA (FE839_01045, A0A5R9LPZ3)
  2 D-alanine + ATP = D-alanyl-D-alanine + ADP + phosphate + H(+) [RHEA:11224]
Member: UDP-N-acetylmuramate dehydrogenase (EC 1.3.1.98). Genes: murB (FE839_24130, A0A5R9L8Q8)
  UDP-N-acetyl-alpha-D-muramate + NADP(+) = UDP-N-acetyl-3-O-(1-carboxyvinyl)-alpha-D-glucosamine + NADPH + H(+) [RHEA:12248]
Member: glutamate racemase (EC 5.1.1.3). Genes: murI (FE839_21835, A0A5R9LCN7)
  L-glutamate = D-glutamate [RHEA:12813]
Member: UDP-N-acetylmuramoyl-L-alanine--D-glutamate ligase (EC 6.3.2.9). Genes: murD (FE839_16975, A0A5R9LF15)
  UDP-N-acetyl-alpha-D-muramoyl-L-alanine + D-glutamate + ATP = UDP-N-acetyl-alpha-D-muramoyl-L-alanyl-D-glutamate + ADP + phosphate + H(+) [RHEA:16429]
Member: UDP-N-acetylglucosamine 1-carboxyvinyltransferase (EC 2.5.1.7). Genes: murA (FE839_22215, A0A5R9L9R6)
  phosphoenolpyruvate + UDP-N-acetyl-alpha-D-glucosamine = UDP-N-acetyl-3-O-(1-carboxyvinyl)-alpha-D-glucosamine + phosphate [RHEA:18681]
Member: UDP-N-acetylmuramate--L-alanine ligase (EC 6.3.2.8). Genes: murC (FE839_16990, A0A5R9LEM2)
  UDP-N-acetyl-alpha-D-muramate + L-alanine + ATP = UDP-N-acetyl-alpha-D-muramoyl-L-alanine + ADP + phosphate + H(+) [RHEA:23372]
Member: UDP-N-acetylmuramoyl-L-alanyl-D-glutamate--2,6-diaminopimelate ligase (EC 6.3.2.13). Genes: murE (FE839_16960, A0A5R9LEM3)
  UDP-N-acetyl-alpha-D-muramoyl-L-alanyl-D-glutamate + meso-2,6-diaminopimelate + ATP = UDP-N-acetyl-alpha-D-muramoyl-L-alanyl-gamma-D-glutamyl-meso-2,6-diaminopimelate + ADP + phosphate + H(+) [RHEA:23676]
Member: peptidoglycan glycosyltransferase (EC 2.4.99.28). Genes: mtgA (FE839_22125, A0A5R9L9I1), mrcB (FE839_17235, A0A5R9LF42), ftsW (FE839_16980, A0A5R9LFD8), pbpC (FE839_12090, A0A5R9LHR9), mrdB (FE839_10185, A0A5R9LJ24), mrcA (FE839_03660, A0A5R9LMW4)
  [GlcNAc-(1->4)-Mur2Ac(oyl-L-Ala-gamma-D-Glu-L-Lys-D-Ala-D-Ala)](n)-di-trans,octa-cis-undecaprenyl diphosphate + beta-D-GlcNAc-(1->4)-Mur2Ac(oyl-L-Ala-gamma-D-Glu-L-Lys-D-Ala-D-Ala)-di-trans,octa-cis-undecaprenyl diphosphate = [GlcNAc-(1->4)-Mur2Ac(oyl-L-Ala-gamma-D-Glu-L-Lys-D-Ala-D-Ala)](n+1)-di-trans,octa-cis-undecaprenyl diphosphate + di-trans,octa-cis-undecaprenyl diphosphate + H(+) [RHEA:23708]
Member: UDP-N-acetylmuramoyl-tripeptide--D-alanyl-D-alanine ligase (EC 6.3.2.10). Genes: murF (FE839_16965, A0A5R9LF75)
  D-alanyl-D-alanine + UDP-N-acetyl-alpha-D-muramoyl-L-alanyl-gamma-D-glutamyl-meso-2,6-diaminopimelate + ATP = UDP-N-acetyl-alpha-D-muramoyl-L-alanyl-gamma-D-glutamyl-meso-2,6-diaminopimeloyl-D-alanyl-D-alanine + ADP + phosphate + H(+) [RHEA:28374]
Member: phospho-N-acetylmuramoyl-pentapeptide-transferase (EC 2.7.8.13). Genes: mraY (FE839_16970, A0A5R9LEZ1)
  UDP-N-acetyl-alpha-D-muramoyl-L-alanyl-gamma-D-glutamyl-meso-2,6-diaminopimeloyl-D-alanyl-D-alanine + di-trans,octa-cis-undecaprenyl phosphate = di-trans,octa-cis-undecaprenyl diphospho-N-acetyl-alpha-D-muramoyl-L-alanyl-D-glutamyl-meso-2,6-diaminopimeloyl-D-alanyl-D-alanine + UMP [RHEA:28386]
Member: undecaprenyldiphospho-muramoylpentapeptide beta-N-acetylglucosaminyltransferase (EC 2.4.1.227). Genes: murG (FE839_16985, A0A5R9LF17)
  di-trans,octa-cis-undecaprenyl diphospho-N-acetyl-alpha-D-muramoyl-L-alanyl-D-glutamyl-meso-2,6-diaminopimeloyl-D-alanyl-D-alanine + UDP-N-acetyl-alpha-D-glucosamine = di-trans,octa-cis-undecaprenyl diphospho-[N-acetyl-alpha-D-glucosaminyl-(1->4)]-N-acetyl-alpha-D-muramoyl-L-alanyl-D-glutamyl-meso-2,6-diaminopimeloyl-D-alanyl-D-alanine + UDP + H(+) [RHEA:31227]
Other members. Genes: FE839_22635 (A0A5R9L9E5), mrdA (FE839_19160, A0A5R9LDW0), ftsI (FE839_16955, A0A5R9LFM1), dacD (FE839_15510, A0A5R9LG03), ldtA (FE839_14510, A0A5R9LG97), murJ (FE839_12660, A0A5R9LGK4), FE839_12825 (A0A5R9LGM0), ldtB (FE839_09325, A0A5R9LIM7), ldtD (FE839_08935, A0A5R9LJI2), dacC (FE839_08510, A0A5R9LJJ1), dacA (FE839_10195, A0A5R9LJL0), mrdA (FE839_10180, A0A5R9LJS1), ftsI (FE839_07500, A0A5R9LK78), FE839_02290 (A0A5R9LNV3)
